Chorismate biosynthesis in Streptomyces regalis

Class: Metabolic intermediate biosynthesis. Proteins placed by automatic annotation (unreviewed entries).

Sub-pathway: chorismate from D-erythrose 4-phosphate and phosphoenolpyruvate
Step 1 of 7: 3-deoxy-7-phosphoheptulonate synthase (EC 2.5.1.54). Genes: ADL12_15905 (A0A0X3V365), ADL12_31835 (A0A124G8R7)
  D-erythrose 4-phosphate + phosphoenolpyruvate + H2O = 7-phospho-2-dehydro-3-deoxy-D-arabino-heptonate + phosphate [RHEA:14717]
Step 2 of 7: 3-dehydroquinate synthase (EC 4.2.3.4). Genes: aroB (ADL12_31060, A0A101JHY3), aroB (ADL12_32745, A0A124G8L1)
  7-phospho-2-dehydro-3-deoxy-D-arabino-heptonate = 3-dehydroquinate + phosphate [RHEA:21968]
Step 3 of 7: 3-dehydroquinate dehydratase (EC 4.2.1.10). Genes: aroQ (ADL12_42655, A0A117MKC5)
  3-dehydroquinate = 3-dehydroshikimate + H2O [RHEA:21096]
Step 4 of 7: shikimate dehydrogenase (NADP(+)) (EC 1.1.1.25). Genes: aroE (ADL12_03965, A0A0X3VMI9)
  shikimate + NADP(+) = 3-dehydroshikimate + NADPH + H(+) [RHEA:17737]
Step 5 of 7: shikimate kinase (EC 2.7.1.71). Genes: aroK (ADL12_31055, A0A101JHX4)
  shikimate + ATP = 3-phosphoshikimate + ADP + H(+) [RHEA:13121]
Step 6 of 7: 3-phosphoshikimate 1-carboxyvinyltransferase (EC 2.5.1.19). Genes: aroA (ADL12_04930, A0A0X3VIK8), aroA (ADL12_26610, A0A101JPP0)
  3-phosphoshikimate + phosphoenolpyruvate = 5-O-(1-carboxyvinyl)-3-phosphoshikimate + phosphate [RHEA:21256]
Step 7 of 7: chorismate synthase (EC 4.2.3.5). Genes: aroC (ADL12_31050, A0A124G8V0)
  5-O-(1-carboxyvinyl)-3-phosphoshikimate = chorismate + phosphate [RHEA:21020]
